Organism: Saccharum spontaneum
Source: MapMan bin assignment (PLAZA 5.0)

Genes assigned to this bin (5):
Sspon.01G0008440-1A, Sspon.01G0008440-2D, Sspon.01G0038450-1B, Sspon.01G0038450-1P, Sspon.01G0038450-2D

MapMan bin: Protein biosynthesis > organelle machinery > plastidial ribosome > small ribosomal subunit proteome > component psRPS1
Identifier: 17.7.2.2.1
Parent bin: Protein biosynthesis > organelle machinery > plastidial ribosome > small ribosomal subunit proteome
